Organism: Brassica napus
Source: MapMan bin assignment (PLAZA 5.0)

Reductase (4):
A06p47610, A09p20710, C07p26490, C09p26180

Reductase (11):
A03p48090, A06p15840, A08p06240, A09p20140, A09p44130, A10p07080, C05p18160, C06p01190, C07p46110, C08p26330, C09p25540

MapMan bin: Protein modification > S-nitrosylation
Identifier: 18.7
Parent bin: Protein modification
Child terms with annotated genes: Protein modification > S-nitrosylation > S-nitrosoglutathione reductase (GSNOR) (4); Protein modification > S-nitrosylation > protein-S-nitrosothiol reductase (TRX5) (11)
